MapMan bin: Chromatin organisation > DNA methylation > RNA-independent DNA methylation > ASI1-AIPP1-EDM2 chromatin silencing regulator complex > component EDM2
Species: Lotus japonicus
Database: MapMan bin assignment (PLAZA 5.0)
Identifier: 12.5.2.5.3
Parent bin: Chromatin organisation > DNA methylation > RNA-independent DNA methylation > ASI1-AIPP1-EDM2 chromatin silencing regulator complex

Genes assigned to this bin (2):
- Lj3g0017925
- Lj6g0026788
